7,8-dihydroneopterin triphosphate biosynthesis in Tistlia consotensis USBA 355

Class: Cofactor biosynthesis. Proteins placed by automatic annotation (unreviewed entries).

Sub-pathway: 7,8-dihydroneopterin triphosphate from GTP
Step 1 of 1: GTP cyclohydrolase I (EC 3.5.4.16). Genes: folE (SAMN05428998_101164, A0A1Y6B7Z0)
  GTP + H2O = 7,8-dihydroneopterin 3'-triphosphate + formate + H(+) [RHEA:17473]
